A KEGG organism pathway
Organism: Hartmannibacter diazotrophicus (Prokaryotes > Bacteria > Alphaproteobacteria > Hartmannibacter)
Projected from a reference pathway through KEGG orthologs, so not all of it need apply to this organism.

[Reaction sequence 1 (genes listed for only part of it)]
Step 1: Chorismate <=> 4-Hydroxybenzoate. Reaction R01302. No gene is listed for this step.
Step 2: 4-Hydroxybenzoate + all-trans-Polyprenyl diphosphate => 4-Hydroxy-3-polyprenylbenzoate. all-trans-Polyprenyl diphosphate + 4-Hydroxybenzoate <=> 4-Hydroxy-3-polyprenylbenzoate + Diphosphate (R05000, EC 2.5.1.39). Catalysed by 4-hydroxybenzoate polyprenyltransferase: ubiA (HDIA_1098).
Step 3: 4-Hydroxy-3-polyprenylbenzoate => 2-Polyprenylphenol. Reaction R04985. No gene is listed for this step.
Step 4: 2-Polyprenylphenol => 2-Polyprenyl-6-hydroxyphenol. Reaction R08768. No gene is listed for this step.
Step 5: 2-Polyprenyl-6-hydroxyphenol => 2-Polyprenyl-6-methoxyphenol. 2-Polyprenyl-6-hydroxyphenol + S-Adenosyl-L-methionine <=> 2-Polyprenyl-6-methoxyphenol + S-Adenosyl-L-homocysteine (R08769, EC 2.1.1.222). Catalysed by 2-polyprenyl-6-hydroxyphenyl methylase / 3-demethylubiquinone-9 3-methyltransferase: ubiG (HDIA_3771).
Step 6: 2-Polyprenyl-6-methoxyphenol => 2-Methoxy-6-all-trans-polyprenyl-1,4-benzoquinol. 2-Polyprenyl-6-methoxyphenol + Oxygen <=> 2-Methoxy-6-all-trans-polyprenyl-1,4-benzoquinol + H2O (R12658, EC 1.14.13.-). Catalysed by 2-octaprenyl-6-methoxyphenol hydroxylase: ubiF (HDIA_2463), ubiH (HDIA_4024).
Step 7: 2-Methoxy-6-all-trans-polyprenyl-1,4-benzoquinol => 5-Methoxy-2-methyl-3-(all-trans-polyprenyl)benzene-1,4-diol. S-Adenosyl-L-methionine + 2-Methoxy-6-all-trans-polyprenyl-1,4-benzoquinol <=> S-Adenosyl-L-homocysteine + 5-Methoxy-2-methyl-3-(all-trans-polyprenyl)benzene-1,4-diol (R09737, EC 2.1.1.201). Catalysed by demethylmenaquinone methyltransferase / 2-methoxy-6-polyprenyl-1,4-benzoquinol methylase: ubiE_2 (HDIA_4860).
Step 8: 5-Methoxy-2-methyl-3-(all-trans-polyprenyl)benzene-1,4-diol => 3-Demethylubiquinol. Reaction R12067. No gene is listed for this step.
Step 9: 3-Demethylubiquinol => Ubiquinol. S-Adenosyl-L-methionine + 3-Demethylubiquinol <=> S-Adenosyl-L-homocysteine + Ubiquinol (R12657, EC 2.1.1.64). Catalysed by 2-polyprenyl-6-hydroxyphenyl methylase / 3-demethylubiquinone-9 3-methyltransferase: ubiG.

[Further reactions]
  Demethylmenaquinol => Menaquinol. Demethylmenaquinol + S-Adenosyl-L-methionine <=> Menaquinol + S-Adenosyl-L-homocysteine (R09736, EC 2.1.1.163). Catalysed by demethylmenaquinone methyltransferase / 2-methoxy-6-polyprenyl-1,4-benzoquinol methylase: ubiE_2.
  Phylloquinone => Phylloquinol. Phylloquinone + NADH + H+ <=> Phylloquinol + NAD+ (R03816, EC 1.6.5.2). Catalysed by NAD(P)H dehydrogenase (quinone): wrbA (HDIA_3374); NAD(P)H dehydrogenase (quinone): qorB (HDIA_0259).
  Menaquinone => Menaquinol. Menaquinone + H+ + NADH <=> Menaquinol + NAD+ (R02964, EC 1.6.5.2). Catalysed by NAD(P)H dehydrogenase (quinone): wrbA; NAD(P)H dehydrogenase (quinone): qorB.
  2-Polyprenyl-6-methoxyphenol + Oxygen <=> 2-Polyprenyl-6-methoxy-1,4-benzoquinone + H2O (R08773, EC 1.14.13.-). Catalysed by 2-octaprenyl-6-methoxyphenol hydroxylase: ubiF, ubiH.
  2-Polyprenyl-6-methoxy-1,4-benzoquinone + S-Adenosyl-L-methionine <=> 2-Polyprenyl-3-methyl-6-methoxy-1,4-benzoquinone + S-Adenosyl-L-homocysteine (R08774). Catalysed by demethylmenaquinone methyltransferase / 2-methoxy-6-polyprenyl-1,4-benzoquinol methylase: ubiE_2.

[Other genes on the map]
  azoR2 (HDIA_4704): FMN-dependent NADH-azoreductase 2

The pathway described above: Ubiquinone and other terpenoid-quinone biosynthesis - Hartmannibacter diazotrophicus
KEGG pathway hdi00130
Class: Metabolism > Metabolism of cofactors and vitamins
